Clusters of the STRING functional association network
Organism: Sphaceloma murrayae
Each line gives the genes, then the name.

CAC42_2117 (Uncharacterized protein); CAC42_4715 (Uncharacterized protein); CAC42_4030 (PHD domain-containing protein); CAC42_3598 (Uncharacterized protein); CAC42_7757 (Transcriptional regulatory protein rxt2); CAC42_5564 (PHD-type domain-containing protein) -> Rpd3L complex, and Sds3-like
CAC42_3252 (Uncharacterized protein); CAC42_7979 (Protein vip1); CAC42_4859 (MFS domain-containing protein); CAC42_6926 (Uncharacterized protein); CAC42_7618 (Uncharacterized protein) -> Mixed, incl. Carbohydrate kinase, FGGY, and Collagen chain trimerization
CAC42_1711 (High-affinity glucose transporter); CAC42_2672 (Amine oxidase); CAC42_3568 (MFS domain-containing protein); CAC42_2481 (MFS domain-containing protein); CAC42_5580 (High-affinity glucose transporter) -> Domain of unknown function DUF1965, and Sugar transport
CAC42_6656 (Survival motor neuron-like protein 1); CAC42_4539 (Trimethylguanosine synthase); CAC42_3004 (SGNH_hydro domain-containing protein); CAC42_3110 (Uncharacterized protein); CAC42_4054 (Uncharacterized protein); CAC42_5419 (Glyco_hydro_114 domain-containing protein); CAC42_2405 (Uncharacterized protein); CAC42_2601 (Hva1_TUDOR domain-containing protein); CAC42_7554 (Uncharacterized protein); CAC42_5668 (WD_REPEATS_REGION domain-containing protein); CAC42_2949 (HIRA-interacting protein 3) -> Mixed, incl. SMN complex, and 7-methylguanosine RNA capping
CAC42_6656 (Survival motor neuron-like protein 1); CAC42_4539 (Trimethylguanosine synthase); CAC42_5419 (Glyco_hydro_114 domain-containing protein); CAC42_2601 (Hva1_TUDOR domain-containing protein); CAC42_5668 (WD_REPEATS_REGION domain-containing protein) -> SMN complex, and RNA cap guanine-N2 methyltransferase
CAC42_1440 (Protein arginine N-methyltransferase 1); CAC42_6778 (Thiol-specific monooxygenase); CAC42_2003 (Uncharacterized protein); CAC42_2656 (Uncharacterized protein); CAC42_2253 (Thiol-specific monooxygenase); CAC42_2325 (Uncharacterized protein); CAC42_8188 (Fungal_trans domain-containing protein); CAC42_2666 (Uncharacterized protein); CAC42_672 (FMN_red domain-containing protein); CAC42_4238 (Hormone-sensitive lipase); CAC42_4133 (Box C/D snoRNA protein 1); CAC42_8001 (Lactamase_B domain-containing protein); CAC42_4337 (Ubiquinone biosynthesis monooxygenase COQ6, mitochondrial); CAC42_4479 (DNA repair protein rhp54); CAC42_4225 (Uncharacterized protein); CAC42_4519 (Abhydrolase_3 domain-containing protein); CAC42_1960 (Thiol-specific monooxygenase); CAC42_6352 (Uncharacterized protein); CAC42_1946 (Thiol-specific monooxygenase); CAC42_6396 (Hormone-sensitive lipase); CAC42_6397 (Uncharacterized protein); CAC42_265 (Hormone-sensitive lipase); CAC42_4652 (Uncharacterized protein); CAC42_4769 (Cupin_2 domain-containing protein); CAC42_4685 (Uncharacterized protein); CAC42_4836 (Lactamase_B domain-containing protein); CAC42_7208 (Protein arginine N-methyltransferase 1); CAC42_6975 (Cupin_2 domain-containing protein); CAC42_6982 (Zinc finger protein rsv2); CAC42_6309 (Abhydrolase_3 domain-containing protein); CAC42_5170 (MBOAT_2 domain-containing protein); CAC42_5330 (Cupin_2 domain-containing protein); CAC42_2408 (Uncharacterized protein); CAC42_7337 (Thiol-specific monooxygenase); CAC42_7812 (Uncharacterized protein); CAC42_5740 (Uncharacterized protein); CAC42_5952 (Uncharacterized protein); CAC42_6006 (Thiol-specific monooxygenase); CAC42_357 (Hormone-sensitive lipase); CAC42_2872 (Abhydrolase_3 domain-containing protein); CAC42_3368 (2-methylcitrate synthase, mitochondrial); CAC42_3418 (Abhydrolase_3 domain-containing protein); CAC42_3484 (Abhydrolase_3 domain-containing protein); CAC42_1254 (Uncharacterized protein); CAC42_915 (Uncharacterized protein); CAC42_920 (Ubiquinone biosynthesis monooxygenase COQ6, mitochondrial); CAC42_509 (Uncharacterized protein) -> Mixed, incl. Flavin monooxygenase-like, and Alpha/beta hydrolase fold-3
CAC42_1440 (Protein arginine N-methyltransferase 1); CAC42_6778 (Thiol-specific monooxygenase); CAC42_2656 (Uncharacterized protein); CAC42_2253 (Thiol-specific monooxygenase); CAC42_2325 (Uncharacterized protein); CAC42_8188 (Fungal_trans domain-containing protein); CAC42_2666 (Uncharacterized protein); CAC42_672 (FMN_red domain-containing protein); CAC42_4238 (Hormone-sensitive lipase); CAC42_8001 (Lactamase_B domain-containing protein); CAC42_4479 (DNA repair protein rhp54); CAC42_4225 (Uncharacterized protein); CAC42_4519 (Abhydrolase_3 domain-containing protein); CAC42_1960 (Thiol-specific monooxygenase); CAC42_1946 (Thiol-specific monooxygenase); CAC42_6396 (Hormone-sensitive lipase); CAC42_6397 (Uncharacterized protein); CAC42_265 (Hormone-sensitive lipase); CAC42_4769 (Cupin_2 domain-containing protein); CAC42_4685 (Uncharacterized protein); CAC42_4836 (Lactamase_B domain-containing protein); CAC42_7208 (Protein arginine N-methyltransferase 1); CAC42_6975 (Cupin_2 domain-containing protein); CAC42_6982 (Zinc finger protein rsv2); CAC42_6309 (Abhydrolase_3 domain-containing protein); CAC42_5170 (MBOAT_2 domain-containing protein); CAC42_5330 (Cupin_2 domain-containing protein); CAC42_2408 (Uncharacterized protein); CAC42_7337 (Thiol-specific monooxygenase); CAC42_7812 (Uncharacterized protein); CAC42_5740 (Uncharacterized protein); CAC42_5952 (Uncharacterized protein); CAC42_6006 (Thiol-specific monooxygenase); CAC42_357 (Hormone-sensitive lipase); CAC42_2872 (Abhydrolase_3 domain-containing protein); CAC42_3368 (2-methylcitrate synthase, mitochondrial); CAC42_3418 (Abhydrolase_3 domain-containing protein); CAC42_3484 (Abhydrolase_3 domain-containing protein); CAC42_1254 (Uncharacterized protein); CAC42_915 (Uncharacterized protein); CAC42_509 (Uncharacterized protein) -> Mixed, incl. Flavin monooxygenase-like, and Alpha/beta hydrolase fold-3
CAC42_6778 (Thiol-specific monooxygenase); CAC42_2656 (Uncharacterized protein); CAC42_2253 (Thiol-specific monooxygenase); CAC42_2666 (Uncharacterized protein); CAC42_4238 (Hormone-sensitive lipase); CAC42_8001 (Lactamase_B domain-containing protein); CAC42_4225 (Uncharacterized protein); CAC42_4519 (Abhydrolase_3 domain-containing protein); CAC42_1960 (Thiol-specific monooxygenase); CAC42_1946 (Thiol-specific monooxygenase); CAC42_6396 (Hormone-sensitive lipase); CAC42_6397 (Uncharacterized protein); CAC42_265 (Hormone-sensitive lipase); CAC42_4769 (Cupin_2 domain-containing protein); CAC42_4685 (Uncharacterized protein); CAC42_4836 (Lactamase_B domain-containing protein); CAC42_6975 (Cupin_2 domain-containing protein); CAC42_6982 (Zinc finger protein rsv2); CAC42_6309 (Abhydrolase_3 domain-containing protein); CAC42_5170 (MBOAT_2 domain-containing protein); CAC42_5330 (Cupin_2 domain-containing protein); CAC42_2408 (Uncharacterized protein); CAC42_7337 (Thiol-specific monooxygenase); CAC42_7812 (Uncharacterized protein); CAC42_5740 (Uncharacterized protein); CAC42_5952 (Uncharacterized protein); CAC42_6006 (Thiol-specific monooxygenase); CAC42_357 (Hormone-sensitive lipase); CAC42_2872 (Abhydrolase_3 domain-containing protein); CAC42_3368 (2-methylcitrate synthase, mitochondrial); CAC42_3418 (Abhydrolase_3 domain-containing protein); CAC42_3484 (Abhydrolase_3 domain-containing protein); CAC42_1254 (Uncharacterized protein); CAC42_915 (Uncharacterized protein); CAC42_509 (Uncharacterized protein) -> Flavin monooxygenase-like, and Alpha/beta hydrolase fold-3
CAC42_6778 (Thiol-specific monooxygenase); CAC42_2656 (Uncharacterized protein); CAC42_4238 (Hormone-sensitive lipase); CAC42_8001 (Lactamase_B domain-containing protein); CAC42_4225 (Uncharacterized protein); CAC42_4519 (Abhydrolase_3 domain-containing protein); CAC42_1960 (Thiol-specific monooxygenase); CAC42_1946 (Thiol-specific monooxygenase); CAC42_6396 (Hormone-sensitive lipase); CAC42_6397 (Uncharacterized protein); CAC42_265 (Hormone-sensitive lipase); CAC42_4769 (Cupin_2 domain-containing protein); CAC42_4685 (Uncharacterized protein); CAC42_4836 (Lactamase_B domain-containing protein); CAC42_6975 (Cupin_2 domain-containing protein); CAC42_6982 (Zinc finger protein rsv2); CAC42_6309 (Abhydrolase_3 domain-containing protein); CAC42_5170 (MBOAT_2 domain-containing protein); CAC42_5330 (Cupin_2 domain-containing protein); CAC42_2408 (Uncharacterized protein); CAC42_7812 (Uncharacterized protein); CAC42_5740 (Uncharacterized protein); CAC42_5952 (Uncharacterized protein); CAC42_6006 (Thiol-specific monooxygenase); CAC42_357 (Hormone-sensitive lipase); CAC42_2872 (Abhydrolase_3 domain-containing protein); CAC42_3368 (2-methylcitrate synthase, mitochondrial); CAC42_3418 (Abhydrolase_3 domain-containing protein); CAC42_1254 (Uncharacterized protein); CAC42_915 (Uncharacterized protein) -> Flavin monooxygenase-like, and Alpha/beta hydrolase fold-3
CAC42_8001 (Lactamase_B domain-containing protein); CAC42_4225 (Uncharacterized protein); CAC42_4519 (Abhydrolase_3 domain-containing protein); CAC42_1960 (Thiol-specific monooxygenase); CAC42_1946 (Thiol-specific monooxygenase); CAC42_6397 (Uncharacterized protein); CAC42_265 (Hormone-sensitive lipase); CAC42_4769 (Cupin_2 domain-containing protein); CAC42_4685 (Uncharacterized protein); CAC42_4836 (Lactamase_B domain-containing protein); CAC42_6975 (Cupin_2 domain-containing protein); CAC42_6982 (Zinc finger protein rsv2); CAC42_5330 (Cupin_2 domain-containing protein); CAC42_2408 (Uncharacterized protein); CAC42_7812 (Uncharacterized protein); CAC42_5740 (Uncharacterized protein); CAC42_5952 (Uncharacterized protein); CAC42_3368 (2-methylcitrate synthase, mitochondrial); CAC42_1254 (Uncharacterized protein) -> Mixed, incl. Flavin monooxygenase-like, and Oryzines biosynthesis cluster protein J/Cupin-domain-containing oxidoreductase virC-like
CAC42_4519 (Abhydrolase_3 domain-containing protein); CAC42_1946 (Thiol-specific monooxygenase); CAC42_6397 (Uncharacterized protein); CAC42_265 (Hormone-sensitive lipase); CAC42_4769 (Cupin_2 domain-containing protein); CAC42_4685 (Uncharacterized protein); CAC42_6975 (Cupin_2 domain-containing protein); CAC42_6982 (Zinc finger protein rsv2); CAC42_5330 (Cupin_2 domain-containing protein); CAC42_5740 (Uncharacterized protein); CAC42_3368 (2-methylcitrate synthase, mitochondrial); CAC42_1254 (Uncharacterized protein) -> Flavin monooxygenase-like, and Oryzines biosynthesis cluster protein J/Cupin-domain-containing oxidoreductase virC-like
CAC42_6709 (Uncharacterized protein); CAC42_6788 (Uncharacterized protein); CAC42_6834 (Uncharacterized protein); CAC42_1707 (Uncharacterized protein); CAC42_2006 (MADS-box domain-containing protein); CAC42_1742 (HTH araC/xylS-type domain-containing protein); CAC42_2060 (Protein GZF3); CAC42_2148 (Histidine protein kinase 1); CAC42_8168 (White collar 1 protein); CAC42_2359 (Homeobox protein knotted-1-like 7); CAC42_8242 (Velvet domain-containing protein); CAC42_868 (Fork-head domain-containing protein); CAC42_112 (Homeobox domain-containing protein); CAC42_279 (Isotrichodermin C-15 hydroxylase); CAC42_236 (Uncharacterized protein); CAC42_4615 (GATA-type domain-containing protein); CAC42_4861 (HMG box domain-containing protein); CAC42_4912 (Uncharacterized protein); CAC42_7164 (Homeobox domain-containing protein); CAC42_7007 (Uncharacterized protein); CAC42_3945 (Homeobox protein PKNOX1); CAC42_3888 (Uncharacterized protein); CAC42_5401 (Uncharacterized protein); CAC42_5443 (Uncharacterized protein); CAC42_2429 (Uncharacterized protein); CAC42_7400 (Uncharacterized protein); CAC42_7534 (HMG box domain-containing protein); CAC42_7886 (Transcription factor ste11); CAC42_5946 (Velvet domain-containing protein); CAC42_299 (Uncharacterized protein); CAC42_1216 (Velvet domain-containing protein); CAC42_423 (White collar 1 protein) -> Mixed, incl. RNA polymerase II cis-regulatory region sequence-specific DNA binding, and Zinc finger, GATA-type
CAC42_6397 (Uncharacterized protein); CAC42_4769 (Cupin_2 domain-containing protein); CAC42_6975 (Cupin_2 domain-containing protein); CAC42_6982 (Zinc finger protein rsv2); CAC42_5330 (Cupin_2 domain-containing protein); CAC42_5740 (Uncharacterized protein) -> Oryzines biosynthesis cluster protein J/Cupin-domain-containing oxidoreductase virC-like, and Flavin-binding monooxygenase-like
CAC42_6709 (Uncharacterized protein); CAC42_6788 (Uncharacterized protein); CAC42_6834 (Uncharacterized protein); CAC42_1707 (Uncharacterized protein); CAC42_2006 (MADS-box domain-containing protein); CAC42_1742 (HTH araC/xylS-type domain-containing protein); CAC42_2060 (Protein GZF3); CAC42_2359 (Homeobox protein knotted-1-like 7); CAC42_868 (Fork-head domain-containing protein); CAC42_112 (Homeobox domain-containing protein); CAC42_279 (Isotrichodermin C-15 hydroxylase); CAC42_236 (Uncharacterized protein); CAC42_4615 (GATA-type domain-containing protein); CAC42_4861 (HMG box domain-containing protein); CAC42_4912 (Uncharacterized protein); CAC42_7164 (Homeobox domain-containing protein); CAC42_3945 (Homeobox protein PKNOX1); CAC42_3888 (Uncharacterized protein); CAC42_5401 (Uncharacterized protein); CAC42_5443 (Uncharacterized protein); CAC42_2429 (Uncharacterized protein); CAC42_7400 (Uncharacterized protein); CAC42_7534 (HMG box domain-containing protein); CAC42_7886 (Transcription factor ste11); CAC42_299 (Uncharacterized protein) -> RNA polymerase II cis-regulatory region sequence-specific DNA binding, and Protein of unknown function DUF3405
CAC42_6709 (Uncharacterized protein); CAC42_6788 (Uncharacterized protein); CAC42_6834 (Uncharacterized protein); CAC42_2006 (MADS-box domain-containing protein); CAC42_1742 (HTH araC/xylS-type domain-containing protein); CAC42_2060 (Protein GZF3); CAC42_868 (Fork-head domain-containing protein); CAC42_112 (Homeobox domain-containing protein); CAC42_279 (Isotrichodermin C-15 hydroxylase); CAC42_4615 (GATA-type domain-containing protein); CAC42_4861 (HMG box domain-containing protein); CAC42_7164 (Homeobox domain-containing protein); CAC42_3888 (Uncharacterized protein); CAC42_5401 (Uncharacterized protein); CAC42_5443 (Uncharacterized protein); CAC42_2429 (Uncharacterized protein); CAC42_7534 (HMG box domain-containing protein); CAC42_7886 (Transcription factor ste11); CAC42_299 (Uncharacterized protein) -> RNA polymerase II cis-regulatory region sequence-specific DNA binding, and Zinc finger, GATA-type
CAC42_6709 (Uncharacterized protein); CAC42_6788 (Uncharacterized protein); CAC42_6834 (Uncharacterized protein); CAC42_2006 (MADS-box domain-containing protein); CAC42_2060 (Protein GZF3); CAC42_868 (Fork-head domain-containing protein); CAC42_112 (Homeobox domain-containing protein); CAC42_279 (Isotrichodermin C-15 hydroxylase); CAC42_4615 (GATA-type domain-containing protein); CAC42_4861 (HMG box domain-containing protein); CAC42_7164 (Homeobox domain-containing protein); CAC42_5401 (Uncharacterized protein); CAC42_299 (Uncharacterized protein) -> Mixed, incl. Zinc finger, GATA-type, and Fork head domain conserved site 2
CAC42_6778 (Thiol-specific monooxygenase); CAC42_2656 (Uncharacterized protein); CAC42_4238 (Hormone-sensitive lipase); CAC42_6396 (Hormone-sensitive lipase); CAC42_6309 (Abhydrolase_3 domain-containing protein); CAC42_5170 (MBOAT_2 domain-containing protein); CAC42_6006 (Thiol-specific monooxygenase); CAC42_357 (Hormone-sensitive lipase); CAC42_2872 (Abhydrolase_3 domain-containing protein); CAC42_3418 (Abhydrolase_3 domain-containing protein); CAC42_915 (Uncharacterized protein) -> Alpha/beta hydrolase fold-3, and N,N-dimethylaniline monooxygenase activity
CAC42_6396 (Hormone-sensitive lipase); CAC42_6309 (Abhydrolase_3 domain-containing protein); CAC42_6006 (Thiol-specific monooxygenase); CAC42_3418 (Abhydrolase_3 domain-containing protein); CAC42_915 (Uncharacterized protein) -> Alpha/beta hydrolase fold-3, and Flavin monooxygenase FMO
CAC42_6709 (Uncharacterized protein); CAC42_2006 (MADS-box domain-containing protein); CAC42_2060 (Protein GZF3); CAC42_112 (Homeobox domain-containing protein); CAC42_279 (Isotrichodermin C-15 hydroxylase); CAC42_4615 (GATA-type domain-containing protein); CAC42_7164 (Homeobox domain-containing protein); CAC42_5401 (Uncharacterized protein) -> Zinc finger, GATA-type, and Homeodomain
BNA5 (Kynureninase); CAC42_5016 (Importin subunit beta-2); CAC42_3028 (Amidohydro-rel domain-containing protein); CAC42_7579 (2-amino-3-carboxymuconate-6-semialdehyde decarboxylase); CAC42_2376 (Indoleamine 2,3-dioxygenase); BNA5-2 (Kynureninase); BNA1 (3-hydroxyanthranilate 3,4-dioxygenase); CAC42_5826 (Indoleamine 2,3-dioxygenase); CAC42_3352 (Aminotran_1_2 domain-containing protein); CAC42_914 (2-amino-3-carboxymuconate-6-semialdehyde decarboxylase); CAC42_438 (Aminotran_1_2 domain-containing protein); BNA4 (Kynurenine 3-monooxygenase) -> Kynurenine metabolic process, and 2-amino-3-carboxymuconate-6-semialdehyde decarboxylase
BNA5 (Kynureninase); CAC42_2376 (Indoleamine 2,3-dioxygenase); BNA5-2 (Kynureninase); CAC42_5826 (Indoleamine 2,3-dioxygenase); CAC42_3352 (Aminotran_1_2 domain-containing protein); CAC42_438 (Aminotran_1_2 domain-containing protein); BNA4 (Kynurenine 3-monooxygenase) -> Kynurenine metabolic process
CAC42_1733 (Aldehyde dehydrogenase); CAC42_2129 (Bifunctional cytochrome P450/NADPH--P450 reductase); CAC42_5489 (Polyamine oxidase); CAC42_6323 (TauD domain-containing protein); CAC42_4576 (Polyamine oxidase); CAC42_4989 (NMT1 domain-containing protein); CAC42_4997 (Amine oxidase); CAC42_6915 (TauD domain-containing protein); CAC42_3586 (TauD domain-containing protein); CAC42_7612 (Uncharacterized protein); CAC42_6063 (Uncharacterized protein); CAC42_1888 (Aldehyde dehydrogenase); CAC42_2602 (Trimethyllysine dioxygenase); CAC42_7487 (Amine oxidase); CAC42_2906 (Amine oxidase); CAC42_2934 (Amine oxidase); CAC42_1217 (Leucine aminopeptidase 1); CAC42_1234 (Serine/threonine-protein kinase CLA4); CAC42_896 (Amino_oxidase domain-containing protein) -> Mixed, incl. Copper amine oxidase, and Carnitine synthesis
CAC42_5489 (Polyamine oxidase); CAC42_4576 (Polyamine oxidase); CAC42_4997 (Amine oxidase); CAC42_7612 (Uncharacterized protein); CAC42_6063 (Uncharacterized protein); CAC42_7487 (Amine oxidase); CAC42_2906 (Amine oxidase); CAC42_2934 (Amine oxidase); CAC42_1217 (Leucine aminopeptidase 1); CAC42_1234 (Serine/threonine-protein kinase CLA4); CAC42_896 (Amino_oxidase domain-containing protein) -> Copper amine oxidase, and Polyamine oxidase activity
CAC42_7612 (Uncharacterized protein); CAC42_6063 (Uncharacterized protein); CAC42_7487 (Amine oxidase); CAC42_2906 (Amine oxidase); CAC42_896 (Amino_oxidase domain-containing protein) -> Copper amine oxidase, N3 domain, and Amine Oxidase reactions
CAC42_1733 (Aldehyde dehydrogenase); CAC42_2129 (Bifunctional cytochrome P450/NADPH--P450 reductase); CAC42_3586 (TauD domain-containing protein); CAC42_1888 (Aldehyde dehydrogenase); CAC42_2602 (Trimethyllysine dioxygenase) -> GBBH-like, N-terminal domain superfamily, and Carotenoid biosynthesis
CAC42_6799 (Quinidine resistance protein 1); CAC42_6800 (Uncharacterized protein); CAC42_2056 (MFS domain-containing protein); CAC42_1663 (Quinidine resistance protein 1); CAC42_2174 (MFS domain-containing protein); CAC42_6946 (MFS domain-containing protein); CAC42_3112 (MFS domain-containing protein); CAC42_3107 (MFS domain-containing protein); CAC42_6179 (MFS domain-containing protein); CAC42_6127 (MFS domain-containing protein); CAC42_2398 (MFS domain-containing protein); CAC42_1909 (MFS domain-containing protein); CAC42_7494 (MFS domain-containing protein); CAC42_7703 (MFS domain-containing protein); CAC42_7821 (Quinidine resistance protein 1); CAC42_5836 (MFS domain-containing protein); CAC42_5753 (MFS domain-containing protein); CAC42_6007 (MFS domain-containing protein); CAC42_3550 (MFS domain-containing protein); CAC42_921 (MFS domain-containing protein) -> Sphingolipid de novo biosynthesis, and Fungal trichothecene efflux pump (TRI12)
CAC42_2056 (MFS domain-containing protein); CAC42_1663 (Quinidine resistance protein 1); CAC42_2174 (MFS domain-containing protein); CAC42_3107 (MFS domain-containing protein); CAC42_6179 (MFS domain-containing protein); CAC42_6127 (MFS domain-containing protein); CAC42_2398 (MFS domain-containing protein); CAC42_7494 (MFS domain-containing protein); CAC42_7703 (MFS domain-containing protein); CAC42_7821 (Quinidine resistance protein 1); CAC42_5836 (MFS domain-containing protein); CAC42_5753 (MFS domain-containing protein); CAC42_6007 (MFS domain-containing protein); CAC42_3550 (MFS domain-containing protein); CAC42_921 (MFS domain-containing protein) -> Sphingolipid de novo biosynthesis, and Glutathione conjugation
CAC42_1663 (Quinidine resistance protein 1); CAC42_2174 (MFS domain-containing protein); CAC42_3107 (MFS domain-containing protein); CAC42_6179 (MFS domain-containing protein); CAC42_2398 (MFS domain-containing protein); CAC42_7494 (MFS domain-containing protein); CAC42_5836 (MFS domain-containing protein); CAC42_6007 (MFS domain-containing protein); CAC42_3550 (MFS domain-containing protein); CAC42_921 (MFS domain-containing protein) -> Fungal trichothecene efflux pump (TRI12), and Sphingolipid de novo biosynthesis
CAC42_1663 (Quinidine resistance protein 1); CAC42_6179 (MFS domain-containing protein); CAC42_2398 (MFS domain-containing protein); CAC42_5836 (MFS domain-containing protein); CAC42_6007 (MFS domain-containing protein) -> Sphingolipid de novo biosynthesis, and Glutathione conjugation
CAC42_6788 (Uncharacterized protein); CAC42_6834 (Uncharacterized protein); CAC42_868 (Fork-head domain-containing protein); CAC42_4861 (HMG box domain-containing protein); CAC42_299 (Uncharacterized protein) -> Fork head domain conserved site 2, and Response to host
CAC42_3239 (Uncharacterized protein); CAC42_1379 (Uncharacterized protein); CAC42_6524 (F-box/WD repeat-containing protein 7); CAC42_6576 (Kinetochore protein spc25); CAC42_6894 (Beta-hexosaminidase); CAC42_3815 (HIG1 domain-containing protein); CAC42_2104 (Uncharacterized protein); CAC42_2166 (Uncharacterized protein); CAC42_4250 (Uncharacterized protein); CAC42_4384 (Chitinase 1); CAC42_190 (UCR_hinge domain-containing protein); CAC42_163 (Uncharacterized protein); CAC42_4879 (E3 ubiquitin-protein ligase ubr1); CAC42_4935 (Endochitinase B); CAC42_4936 (Uncharacterized protein); CAC42_6908 (Endochitinase B); CAC42_3948 (Uncharacterized protein); CAC42_7635 (Uncharacterized protein); CAC42_7636 (Uncharacterized protein); CAC42_6259 (Chitinase 1); CAC42_6299 (zf-Mss51 domain-containing protein); CAC42_5089 (Coiled-coil_56 domain-containing protein); CAC42_5383 (Uncharacterized protein); CAC42_5282 (Uncharacterized protein); CAC42_7312 (Necrosis-and ethylene-inducing-like protein); CAC42_5640 (Cell surface mannoprotein MP65); CAC42_5687 (HET domain-containing protein); CAC42_1068 (Uncharacterized protein); CAC42_3511 (Uncharacterized protein); CAC42_971 (Uncharacterized protein); CAC42_952 (Uncharacterized protein) -> Mixed, incl. Chitin binding, and Respiratory chain complex IV assembly
CAC42_3239 (Uncharacterized protein); CAC42_1379 (Uncharacterized protein); CAC42_6524 (F-box/WD repeat-containing protein 7); CAC42_6576 (Kinetochore protein spc25); CAC42_3815 (HIG1 domain-containing protein); CAC42_2104 (Uncharacterized protein); CAC42_2166 (Uncharacterized protein); CAC42_190 (UCR_hinge domain-containing protein); CAC42_4879 (E3 ubiquitin-protein ligase ubr1); CAC42_4936 (Uncharacterized protein); CAC42_3948 (Uncharacterized protein); CAC42_7635 (Uncharacterized protein); CAC42_7636 (Uncharacterized protein); CAC42_6299 (zf-Mss51 domain-containing protein); CAC42_5089 (Coiled-coil_56 domain-containing protein); CAC42_5383 (Uncharacterized protein); CAC42_5282 (Uncharacterized protein); CAC42_7312 (Necrosis-and ethylene-inducing-like protein); CAC42_5687 (HET domain-containing protein); CAC42_1068 (Uncharacterized protein); CAC42_3511 (Uncharacterized protein); CAC42_971 (Uncharacterized protein); CAC42_952 (Uncharacterized protein) -> Mixed, incl. Respiratory chain complex IV assembly, and Chromatin DNA binding
CAC42_3239 (Uncharacterized protein); CAC42_1379 (Uncharacterized protein); CAC42_6524 (F-box/WD repeat-containing protein 7); CAC42_6576 (Kinetochore protein spc25); CAC42_3815 (HIG1 domain-containing protein); CAC42_2104 (Uncharacterized protein); CAC42_2166 (Uncharacterized protein); CAC42_190 (UCR_hinge domain-containing protein); CAC42_3948 (Uncharacterized protein); CAC42_6299 (zf-Mss51 domain-containing protein); CAC42_5089 (Coiled-coil_56 domain-containing protein); CAC42_5383 (Uncharacterized protein); CAC42_7312 (Necrosis-and ethylene-inducing-like protein); CAC42_1068 (Uncharacterized protein); CAC42_3511 (Uncharacterized protein); CAC42_971 (Uncharacterized protein); CAC42_952 (Uncharacterized protein) -> Mixed, incl. Respiratory chain complex IV assembly, and Chromatin DNA binding
